A KEGG organism pathway
Organism: Pan paniscus (bonobo) (Eukaryotes > Animals > Mammals > Primates)
Genes are placed on KEGG's reference pathway by orthology. The organism may not use every step.

[Interactions and regulation (reference wiring, genes placed by orthology)]
CD46 binds MSN.
RIGI activates MAVS.
MAVS activates TRAF3 and CHUK group (CHUK, IKBKB, IKBKG, 117977645 [IKBKG]).
TRAF3 activates the complex of IKBKE + TBK1.
The complex of IKBKE + TBK1 activates IRF3 by phosphorylation.
IRF3 induces expression of IFNA6 group (IFNA6, IFNA8, 100967539 [IFNA], 100968231 [IFNA], 100968579 [IFNA], 100968923 [IFNA], 100969275 [IFNA], 100969624 [IFNA], 100970300 [IFNA], 100970658 [IFNA], 100972005 [IFNA], 100972354 [IFNA], 100973049 [IFNA], 100995734 [IFNA], 117981650 [IFNA], 117981651 [IFNA], 117981652 [IFNA], 117981653 [IFNA]) and IFNB1.
CHUK group activates NFKBIB/NFKBIA.
IFIH1 activates MAVS.
NFKB1/RELA induces expression of IFNA6 group and IFNB1.
TLR2/TLR4 activates MYD88.
MYD88 activates IRAK1/IRAK4.
IRAK1/IRAK4 activates TRAF6.
TRAF6 activates the complex of MAP3K7 + TAB2.
The complex of MAP3K7 + TAB2 activates CHUK group by phosphorylation.
The complex of MAP3K7 + TAB2 indirectly activates MAPK8/MAPK10/MAPK9.
MAPK8/MAPK10/MAPK9 activates JUN/FOS.
JUN/FOS induces expression of IL1A/IL1B, IL6 and IL12A/IL12B.
TLR7/100986336 [TLR9] activates MYD88.
IRAK1/IRAK4 activates IRF7.
IRF7 induces expression of IFNA6 group and IFNB1.
IFNA8 group (IFNA6, IFNA8, IFNB1, 100967539 [IFNA], 100968231 [IFNA], 100968579 [IFNA], 100968923 [IFNA], 100969275 [IFNA], 100969624 [IFNA], 100970300 [IFNA], 100970658 [IFNA], 100972005 [IFNA], 100972354 [IFNA], 100973049 [IFNA], 100995734 [IFNA], 117981650 [IFNA], 117981651 [IFNA], 117981652 [IFNA], 117981653 [IFNA]) activates IFNAR1/IFNAR2.
IFNAR1/IFNAR2 binds JAK1/TYK2.
JAK1/TYK2 activates STAT1/STAT2 by phosphorylation.
STAT1/STAT2 binds IRF9.
IRF9 induces expression of OAS3/OAS1/OAS2, ADAR, MX1/MX2 and EIF2AK2.
RACK1 binds IFNAR1/IFNAR2 and STAT1/STAT2.
TNFAIP3 inhibits TRAF6.
NFKB1/RELA induces expression of IL1A/IL1B, IL6 and IL12A/IL12B.
EIF2AK2 phosphorylates EIF2S1.
FASLG activates FAS.
FAS activates FADD.
FADD activates CASP8.
CASP8 activates CASP3 and BID.
BID activates BAX and BAK1/100992204 [BAK].
RCHY1 inhibits TP53 by ubiquitination.
TP73 induces expression of BBC3.
TRADD activates FADD.
BAD inhibits BCL2 and BCL2L1.
BCL2 inhibits BAX and BAK1/100992204 [BAK].
CYCS group (CYCS, 100969626 [CYC], 103785895 [CYC], 106634335 [CYC], 106634558 [CYC], 106635123 [CYC], 106635415 [CYC], 117975808 [CYC], 117976221 [CYC], 117981750 [CYC], 129397948 [CYC]) activates CASP9.
CASP9 activates CASP3.
APAF1 activates CASP9.
CDKN1B inhibits the complex of CCND1 group (CCND1, CCND2, CCND3, CCNE1, CCNE2) + CDK4/CDK6/CDK2.
IL2 activates IL2RA/IL2RB/IL2RG.
IL2RA/IL2RB/IL2RG binds JAK1/JAK3.
JAK1/JAK3 activates STAT3/STAT5A/100989105 [STAT5B] by phosphorylation.
CD28 indirectly activates PIK3R2 group (PIK3R2, PIK3R3, PIK3R1, PIK3CD, PIK3CB, PIK3CA).
PIK3R2 group activates Phosphatidylinositol-3,4,5-trisphosphate.
Phosphatidylinositol-3,4,5-trisphosphate activates AKT3/AKT1/AKT2.
AKT3/AKT1/AKT2 inhibits GSK3B by phosphorylation.
CBLB inhibits PIK3R2 group by ubiquitination.
SLAMF1 inhibits and represses expression of IL12A/IL12B.
FCGR2B inhibits and represses expression of IL12A/IL12B.

[Genes]
PIK3CD (100989732): phosphatidylinositol 4,5-bisphosphate 3-kinase catalytic subunit delta isoform isoform X1 [K00922; EC 2.7.1.153]
PIK3CB (100990108): phosphatidylinositol 4,5-bisphosphate 3-kinase catalytic subunit beta isoform isoform X1 [K00922; EC 2.7.1.153]
PIK3CA (100990828): phosphatidylinositol 4,5-bisphosphate 3-kinase catalytic subunit alpha isoform [K00922; EC 2.7.1.153]
APAF1 (100995524): apoptotic protease-activating factor 1 isoform X1 [K02084]
CDK4 (100976294): cyclin-dependent kinase 4 isoform X2 [K02089; EC 2.7.11.22]
CDK6 (100981258): cyclin-dependent kinase 6 isoform X1 [K02091; EC 2.7.11.22]
BAD (100988665): bcl2-associated agonist of cell death [K02158]
BAX (100991820): apoptosis regulator BAX isoform X3 [K02159]
BCL2 (100992951): apoptosis regulator Bcl-2 [K02161]
CASP3 (100974934): caspase-3 isoform X1 [K02187; EC 3.4.22.56]
CDK2 (100981695): cyclin-dependent kinase 2 isoform X1 [K02206; EC 2.7.11.22]
FADD (100968673): FAS-associated death domain protein [K02373]
NFKB1 (100979341): nuclear factor NF-kappa-B p105 subunit isoform X1 [K02580]
NFKBIB (100980612): NF-kappa-B inhibitor beta isoform X1 [K02581]
PIK3R2 (100969981): phosphatidylinositol 3-kinase regulatory subunit beta [K02649]
PIK3R3 (100986080): phosphatidylinositol 3-kinase regulatory subunit gamma isoform X2 [K02649]
PIK3R1 (100994315): phosphatidylinositol 3-kinase regulatory subunit alpha isoform X1 [K02649]
GSK3B (100972306): glycogen synthase kinase-3 beta isoform X2 [K03083; EC 2.7.11.26]
CSNK2A2 (100968167): casein kinase II subunit alpha' [K03097; EC 2.7.11.1]
CSNK2A1 (100982778): casein kinase II subunit alpha [K03097; EC 2.7.11.1]
CSNK2B (100967425): casein kinase II subunit beta [K03115]
TRADD (100989209): tumor necrosis factor receptor type 1-associated DEATH domain protein isoform X1 [K03171]
TRAF3 (100980798): TNF receptor-associated factor 3 isoform X1 [K03174]
TRAF6 (100983960): TNF receptor-associated factor 6 [K03175; EC 2.3.2.27]
EIF2S1 (100971732): eukaryotic translation initiation factor 2 subunit 1 [K03237]
EIF3H (100988621): eukaryotic translation initiation factor 3 subunit H [K03247]
100968349: heat shock cognate 71 kDa protein-like [K03283]
HSPA8 (100974669): heat shock cognate 71 kDa protein [K03283]
HSPA1B (100975645): heat shock 70 kDa protein 1B [K03283]
HSPA1A (100975983): heat shock 70 kDa protein 1A [K03283]
100981595: LOW QUALITY PROTEIN: heat shock cognate 71 kDa protein-like [K03283]
HSPA1L (100993344): heat shock 70 kDa protein 1-like isoform X1 [K03283]
HSPA6 (117976053): heat shock 70 kDa protein 6 [K03283]
117976058: LOW QUALITY PROTEIN: heat shock 70 kDa protein 6-like [K03283]
CD46 (100974092): membrane cofactor protein isoform X4 [K04007]
FOS (100987957): protein c-Fos [K04379]
IL1A (100994286): interleukin-1 alpha [K04383]
FASLG (100970360): tumor necrosis factor ligand superfamily member 6 [K04389]
FAS (100988526): tumor necrosis factor receptor superfamily member 6 isoform X3 [K04390]
CASP8 (100978497): caspase-8 isoform X1 [K04398; EC 3.4.22.61]
CASP9 (100992567): caspase-9 isoform X1 [K04399; EC 3.4.22.62]
TAB2 (100992480): TGF-beta-activated kinase 1 and MAP3K7-binding protein 2 isoform X1 [K04404]
MAP3K7 (100974026): mitogen-activated protein kinase kinase kinase 7 isoform X1 [K04427; EC 2.7.11.25]
MAPK8 (100982480): mitogen-activated protein kinase 8 isoform X1 [K04440; EC 2.7.11.24]
MAPK10 (100984173): mitogen-activated protein kinase 10 isoform X5 [K04440; EC 2.7.11.24]
MAPK9 (100990080): mitogen-activated protein kinase 9 isoform X1 [K04440; EC 2.7.11.24]
JUN (100980908): transcription factor Jun [K04448]
TP53 (100973941): cellular tumor antigen p53 isoform X2 [K04451]
AKT3 (100969217): RAC-gamma serine/threonine-protein kinase isoform X3 [K04456; EC 2.7.11.1]
AKT1 (100969444): RAC-alpha serine/threonine-protein kinase [K04456; EC 2.7.11.1]
AKT2 (100991804): RAC-beta serine/threonine-protein kinase isoform X1 [K04456; EC 2.7.11.1]
CHUK (100995228): inhibitor of nuclear factor kappa-B kinase subunit alpha isoform X1 [K04467; EC 2.7.11.10]
CCND1 (100995605): G1/S-specific cyclin-D1 isoform X2 [K04503]
IL1B (100993613): interleukin-1 beta [K04519]
BCL2L1 (100979809): bcl-2-like protein 1 isoform X2 [K04570]
STAT3 (100987766): signal transducer and activator of transcription 3 isoform X7 [K04692]
IRF9 (100973587): interferon regulatory factor 9 isoform X5 [K04693]
BID (100989555): BH3-interacting domain death agonist isoform X1 [K04726]
MYD88 (100996159): myeloid differentiation primary response protein MyD88 [K04729]
IRAK1 (100981891): interleukin-1 receptor-associated kinase 1 isoform X2 [K04730; EC 2.7.11.1]
IRAK4 (100968191): interleukin-1 receptor-associated kinase 4 isoform X1 [K04733; EC 2.7.11.1]
NFKBIA (100972867): NF-kappa-B inhibitor alpha [K04734]
RELA (100988429): transcription factor p65 isoform X1 [K04735]
IL2RA (100974407): interleukin-2 receptor subunit alpha [K05068]
IL2RB (100992438): interleukin-2 receptor subunit beta [K05069]
IL2RG (100986679): cytokine receptor common subunit gamma [K05070]
IFNAR1 (100995446): interferon alpha/beta receptor 1 [K05130]
IFNAR2 (100995792): interferon alpha/beta receptor 2 isoform X1 [K05131]
TLR7 (100986249): toll-like receptor 7 [K05404]
IL6 (100967827): interleukin-6 isoform X2 [K05405]
IL12A (100979574): interleukin-12 subunit alpha [K05406]
TBK1 (100990211): serine/threonine-protein kinase TBK1 [K05410; EC 2.7.11.10]
IRF3 (100977114): interferon regulatory factor 3 isoform X3 [K05411]
100967539: interferon alpha-21 [K05414]
100968231: interferon alpha-4 [K05414]
100968579: interferon alpha-7 [K05414]
100968923: interferon alpha-4-like [K05414]
100969275: interferon alpha-17-like [K05414]
100969624: interferon alpha-16 [K05414]
100970300: interferon alpha-17-like [K05414]
100970658: interferon alpha-14 [K05414]
IFNA6 (100971675): interferon alpha-6 [K05414]
100972005: interferon alpha-1/13-like [K05414]
100972354: interferon alpha-2 [K05414]
IFNA8 (100972691): interferon alpha-8 [K05414]
100973049: interferon alpha-1/13 [K05414]
100995734: interferon alpha-5 [K05414]
117981650: interferon alpha-17 [K05414]
117981651: interferon alpha-4-like [K05414]
117981652: interferon alpha-7 [K05414]
117981653: interferon alpha-7 [K05414]
IFNB1 (100995851): interferon beta [K05415]
IL12B (100989950): interleukin-12 subunit beta [K05425]
IL2 (100984780): interleukin-2 [K05429]
MSN (100980973): moesin [K05763]
CD3D (100979946): T-cell surface glycoprotein CD3 delta chain isoform X1 [K06450]
CD3E (100978919): T-cell surface glycoprotein CD3 epsilon chain [K06451]
CD3G (100979261): T-cell surface glycoprotein CD3 gamma chain isoform X1 [K06452]
CD28 (100992093): T-cell-specific surface glycoprotein CD28 isoform X2 [K06470]
SLAMF1 (100990695): signaling lymphocytic activation molecule isoform X2 [K06536]
100978434: C-type lectin domain family 4 member M [K06563]
CD209 (100990567): CD209 antigen [K06563]
117976986: CD209 antigen-like protein 2 [K06563]
CDKN1B (100985362): cyclin-dependent kinase inhibitor 1B [K06624]
CCNE1 (100972365): G1/S-specific cyclin-E1 isoform X1 [K06626]
CCNE2 (100982783): G1/S-specific cyclin-E2 [K06626]
IKBKB (100989390): inhibitor of nuclear factor kappa-B kinase subunit beta isoform X1 [K07209; EC 2.7.11.10]
IKBKG (100987483): NF-kappa-B essential modulator isoform X1 [K07210]
117977645: NF-kappa-B essential modulator-like isoform X1 [K07210]
IKBKE (100992569): inhibitor of nuclear factor kappa-B kinase subunit epsilon isoform X1 [K07211; EC 2.7.11.10]
RAB9A (100990180): ras-related protein Rab-9A [K07899]
RAB9B (100968611): ras-related protein Rab-9B [K07900]
100969626: cytochrome c [K08738]
CYCS (100986481): cytochrome c [K08738]
103785895: cytochrome c [K08738]
106634335: cytochrome c [K08738]
106634558: cytochrome c [K08738]
106635123: cytochrome c [K08738]
106635415: cytochrome c [K08738]
117975808: cytochrome c [K08738]
117976221: cytochrome c [K08738]
117981750: cytochrome c [K08738]
129397948: cytochrome c [K08738]
IRF7 (129393331): interferon regulatory factor 7 isoform X1 [K09447]
BBC3 (100974112): bcl-2-binding component 3 isoform X3 [K10132]
RCHY1 (100970552): RING finger and CHY zinc finger domain-containing protein 1 isoform X1 [K10144; EC 2.3.2.27]
TP73 (100968381): tumor protein p73 isoform X2 [K10148]
CCND2 (100990850): G1/S-specific cyclin-D2 [K10151]
CCND3 (100972595): G1/S-specific cyclin-D3 isoform X2 [K10152]
TLR2 (100994768): toll-like receptor 2 precursor [K10159]
TLR4 (100980644): toll-like receptor 4 precursor [K10160]
100986336: toll-like receptor 9 isoform X3 [K10161]
100975083: uncharacterized LOC100975083 [K10785]
100982662: uncharacterized LOC100982662 [K10785]
100983000: uncharacterized LOC100983000 [K10785]
100985012: uncharacterized LOC100985012 [K10785]
100988045: uncharacterized LOC100988045 [K10785]
100988366: uncharacterized LOC100988366 [K10785]
100995080: uncharacterized protein LOC100995080 [K10785]
JAK1 (100972202): tyrosine-protein kinase JAK1 isoform X1 [K11217; EC 2.7.10.2]
JAK3 (100972035): tyrosine-protein kinase JAK3 isoform X2 [K11218; EC 2.7.10.2]
TYK2 (100979090): non-receptor tyrosine-protein kinase TYK2 isoform X1 [K11219; EC 2.7.10.2]
STAT1 (100971620): signal transducer and activator of transcription 1-alpha/beta isoform X2 [K11220]
STAT2 (100972085): signal transducer and activator of transcription 2 isoform X3 [K11221]
STAT5A (100988550): signal transducer and activator of transcription 5A isoform X1 [K11223]
100989105: signal transducer and activator of transcription 5B isoform X1 [K11224]
TNFAIP3 (100994797): tumor necrosis factor alpha-induced protein 3 isoform X2 [K11859; EC 3.4.19.12]
FCGR2B (100984838): low affinity immunoglobulin gamma Fc region receptor II-b isoform X2 [K12560]
RIGI (100967985): antiviral innate immune response receptor RIG-I isoform X1 [K12646; EC 5.6.2.6]
IFIH1 (100981559): interferon-induced helicase C domain-containing protein 1 [K12647; EC 5.6.2.6]
MAVS (100979730): mitochondrial antiviral-signaling protein isoform X1 [K12648]
ADAR (100988581): double-stranded RNA-specific adenosine deaminase isoform X2 [K12968; EC 3.5.4.37]
BAK1 (100983246): bcl-2 homologous antagonist/killer isoform X1 [K14021]
100992204: bcl-2 homologous antagonist/killer-like [K14021]
OAS3 (100970211): 2'-5'-oligoadenylate synthase 3 isoform X1 [K14216; EC 2.7.7.84]
OAS1 (100993699): 2'-5'-oligoadenylate synthase 1 isoform X1 [K14216; EC 2.7.7.84]
OAS2 (103783986): 2'-5'-oligoadenylate synthase 2 [K14216; EC 2.7.7.84]
OAS2 (130540460): 2'-5'-oligoadenylate synthetase [K14216; EC 2.7.7.84]
RACK1 (100968393): receptor of activated protein C kinase 1 [K14753]
MX1 (100988065): interferon-induced GTP-binding protein Mx1 [K14754]
MX2 (100989395): interferon-induced GTP-binding protein Mx2 [K14754]
EIF2AK2 (100982543): interferon-induced, double-stranded RNA-activated protein kinase [K16195; EC 2.7.11.1]
CBLB (100984607): E3 ubiquitin-protein ligase CBL-B isoform X1 [K22517; EC 2.3.2.27]

The pathway described above: Measles - Pan paniscus (bonobo)
KEGG pathway pps05162
Class: Human Diseases > Infectious disease: viral
